# RNA biosynthesis > organelle machinery > RNA polymerase activities > plastid-encoded RNA polymerase (PEP) complex > essential co-factor components > component PAP3/TAC10

Organism: Populus trichocarpa
Source: MapMan bin assignment (PLAZA 5.0)

Genes assigned to this bin (1):
- LOC7463104 (protein PLASTID TRANSCRIPTIONALLY ACTIVE 10)

Identifier: 15.6.1.2.2.3
Parent bin: RNA biosynthesis > organelle machinery > RNA polymerase activities > plastid-encoded RNA polymerase (PEP) complex > essential co-factor components
